Protoporphyrin-IX biosynthesis in Lacrimispora xylanisolvens

Class: Porphyrin-containing compound metabolism. Proteins placed by automatic annotation (unreviewed entries).

Sub-pathway: 5-aminolevulinate from L-glutamyl-tRNA(Glu)
Step 1 of 2: glutamyl-tRNA reductase (EC 1.2.1.70). Genes: hemA (BXY41_102294, A0A2S6HX66)
  (S)-4-amino-5-oxopentanoate + tRNA(Glu) + NADP(+) = L-glutamyl-tRNA(Glu) + NADPH + H(+) [RHEA:12344]
Step 2 of 2: glutamate-1-semialdehyde 2,1-aminomutase (EC 5.4.3.8). Genes: hemL (BXY41_102298, A0A2S6HX86)
  (S)-4-amino-5-oxopentanoate = 5-aminolevulinate [RHEA:14265]

Sub-pathway: coproporphyrinogen-III from 5-aminolevulinate
Step 1 of 4: porphobilinogen synthase (EC 4.2.1.24). Genes: BXY41_107287 (A0A2S6HRU1), BXY41_103108 (A0A2S6HVC8)
  2 5-aminolevulinate = porphobilinogen + 2 H2O + H(+) [RHEA:24064]
